Organism: Helianthus annuus
Source: MapMan bin assignment (PLAZA 5.0)

Multifunctional centrin (4):
HanXRQChr13g0392961, HanXRQChr04g0096001, HanXRQChr01g0009251, HanXRQChr01g0009261

Protein (1):
HanXRQChr14g0444701

UV-damaged protein (UV-DDB) heterodimer (3):
HanXRQChr01g0011191, HanXRQChr04g0113571, HanXRQChr15g0481541

MapMan bin: DNA damage response > nucleotide excision repair (NER) > global genome nucleotide excision repair (GG-NER)
Identifier: 14.6.1
Parent bin: DNA damage response > nucleotide excision repair (NER)
Child terms with annotated genes: DNA damage response > nucleotide excision repair (NER) > global genome nucleotide excision repair (GG-NER) > multifunctional centrin (CEN1/2) (4); DNA damage response > nucleotide excision repair (NER) > global genome nucleotide excision repair (GG-NER) > DNA repair protein (XPC) (1); DNA damage response > nucleotide excision repair (NER) > global genome nucleotide excision repair (GG-NER) > UV-damaged DNA-binding protein (UV-DDB) heterodimer (3)
